# Integrated stress response (ISR) signaling pathway - Methanococcus aeolicus
KEGG pathway mae04156
Organism: Methanococcus aeolicus (Prokaryotes > Archaea > Methanobacteriota > Methanococcus)
Projected from a reference pathway through KEGG orthologs, so not all of it need apply to this organism.
Only part of this genome's gene assignments is listed here.
Class: Cellular Processes > Cell growth and death

## Genes
Maeo_0703: translation initiation factor 2 subunit 1 [K03237]
Maeo_1501: translation initiation factor 2 subunit 2 [K03238]
Maeo_0246: translation initiation factor 2 subunit 3 [K03242]
